EMBL GEMs Bacillus ginsengihumi J57: Transport, extracellular
Organism: Bacillus ginsengihumi J57
46 reactions and 34 genes.
The model file names no subsystems; reactions are grouped by the subsystem or pathway that their identifiers have in BiGG, VMH, KEGG or MetaCyc, so a group may be only a fragment of its pathway.

1. 4 aminobutyrate reversible transport in via proton symport (ABUTt2r)
   4-Aminobutanoate [extracellular space] + H+ [extracellular space] <=> 4-Aminobutanoate [cytosol] + H+ [cytosol]
   Genes: G4D61_RS06090 [WP_025730099_1]

2. Acetaldehyde reversible transport (ACALDt)
   Acetaldehyde [extracellular space] <=> Acetaldehyde [cytosol]
   Genes: none (spontaneous)

3. N-acetylneuraminate proton symport (ACNAMt2)
   N-Acetylneuraminate [extracellular space] + H+ [extracellular space] => N-Acetylneuraminate [cytosol] + H+ [cytosol]
   Genes: WP_025730056.1

4. 2 oxoglutarate reversible transport via symport (AKGt2r)
   2-Oxoglutarate [extracellular space] + H+ [extracellular space] <=> 2-Oxoglutarate [cytosol] + H+ [cytosol]
   Genes: WP_025731211.1

5. L alanine reversible transport via proton symport (ALAt2r)
   L-Alanine [extracellular space] + H+ [extracellular space] <=> L-Alanine [cytosol] + H+ [cytosol]
   Genes: G4D61_RS06090 [WP_025730099_1]

6. L arganine reversible transport via proton symport (ARGt2r)
   L-Arginine [extracellular space] + H+ [extracellular space] => L-Arginine [cytosol] + H+ [cytosol]
   Genes: bcaP [WP_025729207_1] or G4D61_RS06090 [WP_025730099_1] or WP_025731491.1

7. Aspartate transport via proton symport (2 H) (ASPt2_2)
   L-Aspartate [extracellular space] + 2 H+ [extracellular space] => L-Aspartate [cytosol] + 2 H+ [cytosol]
   Genes: WP_025731047.1

8. Benzoate transport (diffusion) (BZt)
   Benzoate [extracellular space] <=> Benzoate [cytosol]
   Genes: none (spontaneous)

9. Lysine/Cadaverine antiporter (CADVt)
   1,5-Diaminopentane [cytosol] + H+ [extracellular space] + L-Lysine [extracellular space] => H+ [cytosol] + L-Lysine [cytosol] + 1,5-Diaminopentane [extracellular space]

10. Choline transport via proton symport (CHLt2)
   Choline [extracellular space] + H+ [extracellular space] <=> Choline [cytosol] + H+ [cytosol]

11. CO2 transporter via diffusion (CO2t)
   CO2 [extracellular space] <=> CO2 [cytosol]
   Genes: none (spontaneous)

12. Deoxycytidine transport in via proton symport (DCYTt2)
   Deoxycytidine [extracellular space] + H+ [extracellular space] => Deoxycytidine [cytosol] + H+ [cytosol]
   Genes: WP_025727433.1 or G4D61_RS05860 [WP_025731612_1]

13. D lactate transport via proton symport (D_LACt2)
   H+ [extracellular space] + D-Lactate [extracellular space] <=> H+ [cytosol] + D-Lactate [cytosol]
   Genes: WP_025730672.1

14. Deoxyribose transport via ABC system (DRIBabc)
   ATP [cytosol] + H2O [cytosol] + Deoxyribose [extracellular space] => ADP [cytosol] + H+ [cytosol] + Phosphate [cytosol] + Deoxyribose [cytosol]
   Genes: rbsB [WP_025726942_1] and rbsC [WP_025726943_1] and G4D61_RS09945 [WP_025726944_1] and rbsD [WP_025726945_1]

15. Ethanolamine transport via diffusion  extracellular (ETHAt)
   Ethanolamine [extracellular space] <=> Ethanolamine [cytosol]

16. L-fucose transport via proton symport (FUCt)
   L-Fucose [extracellular space] + H+ [extracellular space] <=> L-Fucose [cytosol] + H+ [cytosol]

17. Fumarate transport via proton symport (2 H) (FUMt2_2)
   Fumarate [extracellular space] + 2 H+ [extracellular space] => Fumarate [cytosol] + 2 H+ [cytosol]
   Genes: WP_025731047.1

18. D-glucose transport in via proton symport (GLCt2)
   D-Glucose [extracellular space] + H+ [extracellular space] => D-Glucose [cytosol] + H+ [cytosol]
   Genes: G4D61_RS16085 [WP_025728128_1]

19. Glycolate transport via proton symport, reversible (GLYCLTt2r)
   Glycolate [extracellular space] + H+ [extracellular space] <=> Glycolate [cytosol] + H+ [cytosol]
   Genes: WP_025726639.1 or WP_025730672.1

20. Glycerol transport via channel (GLYCt)
   Glycerol [cytosol] <=> Glycerol [extracellular space]
   Genes: G4D61_RS16370 [WP_025731044_1]

21. Glycine reversible transport via proton symport (GLYt2r)
   Glycine [extracellular space] + H+ [extracellular space] <=> Glycine [cytosol] + H+ [cytosol]
   Genes: WP_025728875.1 or G4D61_RS06090 [WP_025730099_1]

22. Guanine reversible transport via proton symport (GUAt2r)
   Guanine [extracellular space] + H+ [extracellular space] => Guanine [cytosol] + H+ [cytosol]
   Genes: G4D61_RS05675 [WP_025730712_1] or G4D61_RS03825 [WP_025731273_1]

23. H2O transport via diffusion (H2Ot)
   H2O [extracellular space] <=> H2O [cytosol]
   Genes: none (spontaneous)

24. H2St
   Hydrogen sulfide [extracellular space] <=> Hydrogen sulfide [cytosol]
   Genes: none (spontaneous)

25. Hypoxanthine reversible transport via proton symport (HXANt2r)
   H+ [extracellular space] + Hypoxanthine [extracellular space] => H+ [cytosol] + Hypoxanthine [cytosol]
   Genes: G4D61_RS05675 [WP_025730712_1] or G4D61_RS03825 [WP_025731273_1]

26. L-idonate transport via proton symport, reversible (IDONt2r), EC 3.6.3
   H+ [extracellular space] + L-Idonate [extracellular space] <=> H+ [cytosol] + L-Idonate [cytosol]
   Genes: G4D61_RS12535 [WP_025728541_1]

27. Potassium reversible transport  via proton symport (Kt2r)
   H+ [extracellular space] + Potassium [extracellular space] => H+ [cytosol] + Potassium [cytosol]
   Genes: G4D61_RS01825 [WP_025730185_1]

28. L lactate reversible transport via proton symport (L_LACt2r)
   H+ [extracellular space] + L-Lactate [extracellular space] <=> H+ [cytosol] + L-Lactate [cytosol]
   Genes: WP_025726639.1 or WP_025730672.1 or G4D61_RS03850 [WP_025731279_1]

29. L lysine reversible transport via proton symport (LYSt2r)
   H+ [extracellular space] + L-Lysine [extracellular space] => H+ [cytosol] + L-Lysine [cytosol]
   Genes: WP_025728871.1

30. Malate transport via proton symport (2 H) (MALt2_2)
   2 H+ [extracellular space] + L-Malate [extracellular space] => 2 H+ [cytosol] + L-Malate [cytosol]
   Genes: WP_025731047.1

31. Sodium proton antiporter  HNA is 11 (NAt3_1)
   Sodium [cytosol] + H+ [extracellular space] => H+ [cytosol] + Sodium [extracellular space]
   Genes: WP_025730084.1 or WP_081749980.1

32. Ammonia reversible transport (NH4t)
   Ammonium [extracellular space] <=> Ammonium [cytosol]
   Genes: G4D61_RS03765 [WP_025731261_1] or G4D61_RS05450 [WP_035348302_1] (can also be spontaneous)

33. NO transport (diffusion) (NOt)
   Nitric oxide [extracellular space] <=> Nitric oxide [cytosol]

34. O2 transport  diffusion (O2t)
   O2 [extracellular space] <=> O2 [cytosol]
   Genes: none (spontaneous)

35. Phosphate reversible transport via symport (PIt2r)
   H+ [extracellular space] + Phosphate [extracellular space] <=> H+ [cytosol] + Phosphate [cytosol]
   Genes: G4D61_RS05670 [WP_025730710_1]

36. Pantothenate sodium symporter (PNTOt4)
   Sodium [extracellular space] + (R)-Pantothenate [extracellular space] <=> Sodium [cytosol] + (R)-Pantothenate [cytosol]
   Genes: WP_025730207.1

37. L proline reversible transport via proton symport (PROt2r)
   H+ [extracellular space] + L-Proline [extracellular space] <=> H+ [cytosol] + L-Proline [cytosol]
   Genes: WP_025727399.1 or WP_025730056.1 or G4D61_RS06090 [WP_025730099_1] or putP [WP_025731482_1]

38. Putrescine/ornithine antiporter (PTRCORNt7)
   Ornithine [cytosol] + Putrescine [extracellular space] <=> Putrescine [cytosol] + Ornithine [extracellular space]
   Genes: G4D61_RS01955 [WP_025731060_1]

39. Pyridoxine transport via diffusion (PYDXNtr)
   Pyridoxine [extracellular space] <=> Pyridoxine [cytosol]

40. Pyruvate transport in via proton symport (PYRt2)
   H+ [extracellular space] + Pyruvate [extracellular space] <=> H+ [cytosol] + Pyruvate [cytosol]
   Genes: G4D61_RS03850 [WP_025731279_1]

41. Spermidine transport out via proton antiport (SPMDt3)
   Spermidine [cytosol] + H+ [extracellular space] => H+ [cytosol] + Spermidine [extracellular space]
   Genes: G4D61_RS11045 [WP_025731588_1]

42. Succinate transport via proton symport (2 H) (SUCCt2_2)
   2 H+ [extracellular space] + Succinate [extracellular space] => 2 H+ [cytosol] + Succinate [cytosol]
   Genes: WP_025731047.1

43. Succinate transport via proton symport (SUCCt2r)
   H+ [extracellular space] + Succinate [extracellular space] <=> H+ [cytosol] + Succinate [cytosol]
   Genes: WP_025731047.1

44. Thiamine transport in via proton symport (THMt2)
   H+ [extracellular space] + Thiamin [extracellular space] => H+ [cytosol] + Thiamin [cytosol]

45. Uridine transport in via proton symport (URIt2)
   H+ [extracellular space] + Uridine [extracellular space] => H+ [cytosol] + Uridine [cytosol]
   Genes: WP_025727433.1 or G4D61_RS05860 [WP_025731612_1]

46. Xanthine reversible transport (XANt)
   Xanthine [extracellular space] <=> Xanthine [cytosol]
   Genes: WP_025729609.1